Dimethylallyl diphosphate biosynthesis in Thiobaca trueperi

Class: Isoprenoid biosynthesis. Proteins placed by automatic annotation (unreviewed entries).

Sub-pathway: dimethylallyl diphosphate from (2E)-4-hydroxy-3-methylbutenyl diphosphate
Step 1 of 1: 4-hydroxy-3-methylbut-2-enyl diphosphate reductase (EC 1.17.7.4). Genes: ispH (EDC35_108126, A0A4R3MYY8)
  isopentenyl diphosphate + 2 oxidized [2Fe-2S]-[ferredoxin] + H2O = (2E)-4-hydroxy-3-methylbut-2-enyl diphosphate + 2 reduced [2Fe-2S]-[ferredoxin] + 2 H(+) [RHEA:24488]
  dimethylallyl diphosphate + 2 oxidized [2Fe-2S]-[ferredoxin] + H2O = (2E)-4-hydroxy-3-methylbut-2-enyl diphosphate + 2 reduced [2Fe-2S]-[ferredoxin] + 2 H(+) [RHEA:24825]

Sub-pathway: dimethylallyl diphosphate from isopentenyl diphosphate
Step 1 of 1: isopentenyl-diphosphate Delta-isomerase (EC 5.3.3.2). Genes: idi (EDC35_10240, A0A4R3N758)
  isopentenyl diphosphate = dimethylallyl diphosphate [RHEA:23284]
